A KEGG organism pathway
Organism: Marmota marmota marmota (Alpine marmot) (Eukaryotes > Animals > Mammals > Rodents)
Genes are placed on KEGG's reference pathway by orthology. The organism may not use every step.

Interactions and regulation (reference wiring, genes placed by orthology):
Key: -> activation, -| inhibition, => induced expression, =| repressed expression, --- binding, -+- dissociation, ..> indirect effect, -/- lost interaction, ... state change.
Il1b -> Il1r1/Il1rap
Il1r1/Il1rap -> Mapk14 group (Mapk14, Mapk13, 107134469 [P38], 107134485 [P38], 107160230 [P38]); Mtor (indirect effect)
Mtor => Irf4/107139017 [IRF4]; Rorc; Rora (indirect effect)
Mapk14 group => Irf4/107139017 [IRF4]; Rorc; Rora (indirect effect)
Tgfb1 -> Tgfbr1/Tgfbr2
Tgfbr1/Tgfbr2 -> Smad2/Smad3/Smad4
Smad2/Smad3/Smad4 => Rorc; Rora; Il23r/Il12rb1
Il21 -> the complex of Jak1/Jak3 + Il21r/Il2rg
Il6 -> the complex of Jak1/Jak2 + Il6r/Il6st
Il23a -> the complex of Jak2 + Tyk2 + Il23r/Il12rb1
Il21r/Il2rg -> Stat3
Stat3 => Rorc; Rora; Hif1a; Il23r/Il12rb1; Il17a; Il17f; Il21; Il22
Il6r/Il6st -> Stat3
Il23r/Il12rb1 -> Stat3
Cd4 --- Lck
Lck -> 107154120 [ZAP70]
107154120 [ZAP70] -> Lat
Lat -> Plcg1
Lat -> Mapk3/Mapk1; Mapk14 group; Mapk8 group (Mapk8, Mapk10, Mapk9, 107144171 [JNK]) (indirect effect)
Plcg1 -> D-myo-Inositol 1,4,5-trisphosphate; Diacylglycerol
Diacylglycerol -> Prkcq
Mapk14 group -> Jun (phosphorylation)
Mapk3/Mapk1 -> Fos (phosphorylation)
Mapk8 group -> Jun (phosphorylation)
Calcium cation -> Ppp3ca group (Ppp3ca, Ppp3cc, Ppp3cb, Ppp3r1, Ppp3r2)
Ppp3ca group -> Nfatc2/Nfatc1/Nfatc3 (dephosphorylation)
Nfatc2/Nfatc1/Nfatc3 => Il17a; Il17f; Il21; Il22
the complex of Hsp90ab1/Hsp90aa1 + Ahr -> Il17a; Il17f; Il21; Il22 (indirect effect)
the complex of Rorc + Rora => Il17a; Il17f; Il21; Il22
the complex of 107145811 [CD3E] + 107134962 [CD3G] + 107145809 [CD3D] + Cd247 --- 107154120 [ZAP70]
Chuk/Ikbkb/Ikbkg phosphorylates Nfkbib/Nfkbia/Nfkbie
Il4 -> the complex of Jak1/Jak3 + Il4r/Il2rg
Il4r/Il2rg -> Stat6
Stat6 => Gata3
Gata3 =| Rorc
Il27/Ebi3 -> the complex of Jak1/Jak2 + Tyk2
Ifng -> the complex of Jak1/Jak2 + Ifngr1/Ifngr2
Ifngr1/Ifngr2 -> Stat1
Stat1 => Tbx21
Tbx21 -| Runx1
Runx1 => Rorc
Smad2/Smad3/Smad4 => Foxp3
Il2 -> the complex of Jak1/Jak3 + Il2ra/Il2rb/Il2rg
Retinoate -> the complex of Rara + Rxra/Rxrb/Rxrg (indirect effect)
the complex of Rara + Rxra/Rxrb/Rxrg => Foxp3
Il2ra/Il2rb/Il2rg -> Stat5a/107150572 [STAT5B]
Stat5a/107150572 [STAT5B] => Foxp3
Foxp3 --- Runx1
Foxp3 -| Rorc
Rorc => Il17a; Il17f; Il21; Il22

Genes:
Plcg1 (107138082): 1-phosphatidylinositol 4,5-bisphosphate phosphodiesterase gamma-1 [K01116; EC 3.1.4.11]
Nfkb1 (107141352): nuclear factor NF-kappa-B p105 subunit isoform X1 [K02580]
Nfkbib (107151479): NF-kappa-B inhibitor beta [K02581]
Hsp90ab1 (107143959): heat shock protein HSP 90-beta [K04079]
Hsp90aa1 (107150665): heat shock protein HSP 90-alpha isoform X1 [K04079]
Ppp3ca (107141348): protein phosphatase 3 catalytic subunit alpha isoform X1 [K04348; EC 3.1.3.16]
Ppp3cc (107153931): serine/threonine-protein phosphatase 2B catalytic subunit gamma isoform isoform X1 [K04348; EC 3.1.3.16]
Ppp3cb (107154781): serine/threonine-protein phosphatase 2B catalytic subunit beta isoform isoform X1 [K04348; EC 3.1.3.16]
Mapk3 (107146562): mitogen-activated protein kinase 3 [K04371; EC 2.7.11.24]
Mapk1 (107154676): mitogen-activated protein kinase 1 [K04371; EC 2.7.11.24]
Fos (107149351): protein c-Fos [K04379]
Il1r1 (107158523): interleukin 1 receptor type I [K04386]
Tgfbr2 (107145534): TGF-beta receptor type-2 isoform X1 [K04388; EC 2.7.11.30]
107144171: LOW QUALITY PROTEIN: mitogen-activated protein kinase 8-like [K04440; EC 2.7.11.24]
Mapk8 (107153372): mitogen-activated protein kinase 8 isoform X1 [K04440; EC 2.7.11.24]
Mapk10 (107153644): mitogen-activated protein kinase 10 isoform X1 [K04440; EC 2.7.11.24]
Mapk9 (107159793): mitogen-activated protein kinase 9 isoform X1 [K04440; EC 2.7.11.24]
107134469: mitogen-activated protein kinase 12 isoform X1 [K04441; EC 2.7.11.24]
107134485: mitogen-activated protein kinase 11 [K04441; EC 2.7.11.24]
Mapk14 (107143838): mitogen-activated protein kinase 14 isoform X1 [K04441; EC 2.7.11.24]
Mapk13 (107143841): mitogen-activated protein kinase 13 isoform X3 [K04441; EC 2.7.11.24]
107160230: mitogen-activated protein kinase 12-like isoform X1 [K04441; EC 2.7.11.24]
Nfatc1 (107153998): nuclear factor of activated T-cells, cytoplasmic 1 isoform X5 [K04446]
Jak2 (107148240): tyrosine-protein kinase JAK2 isoform X1 [K04447; EC 2.7.10.2]
Jun (107141712): transcription factor Jun [K04448]
Chuk (107149793): inhibitor of nuclear factor kappa-B kinase subunit alpha isoform X1 [K04467; EC 2.7.11.10]
Smad2 (107139517): mothers against decapentaplegic homolog 2 isoform X1 [K04500]
Smad4 (107139501): mothers against decapentaplegic homolog 4 isoform X1 [K04501]
Il1b (107154164): interleukin-1 beta [K04519]
Tgfbr1 (107147762): TGF-beta receptor type-1 isoform X2 [K04674; EC 2.7.11.30]
Ifng (107140076): interferon gamma [K04687]
Stat3 (107150570): signal transducer and activator of transcription 3 isoform X1 [K04692]
Il1rap (107154380): interleukin 1 receptor accessory protein [K04723]
Nfkbia (107143750): NF-kappa-B inhibitor alpha [K04734]
Rela (107156942): transcription factor p65 [K04735]
Il6r (107156605): interleukin-6 receptor subunit alpha [K05055]
Il6st (107151880): interleukin-6 receptor subunit beta [K05060]
Il12rb1 (107145059): interleukin-12 receptor subunit beta-1 [K05063]
Il23r (107141420): interleukin-23 receptor isoform X1 [K05065]
Il2ra (107150214): interleukin-2 receptor subunit alpha [K05068]
Il2rb (107139886): interleukin-2 receptor subunit beta isoform X2 [K05069]
Il2rg (107155679): cytokine receptor common subunit gamma [K05070]
Il4r (107146879): LOW QUALITY PROTEIN: interleukin-4 receptor subunit alpha [K05071]
Il21r (107146557): interleukin 21 receptor [K05075]
Ifngr1 (107155664): interferon gamma receptor 1 isoform X1 [K05132]
Ifngr2 (107136144): interferon gamma receptor 2 [K05133]
Il6 (107146026): interleukin-6 [K05405]
Il23a (107139832): interleukin-23 subunit alpha [K05426]
Il2 (107136571): interleukin-2 [K05429]
Il4 (107148001): interleukin-4 [K05430]
Il21 (107136742): interleukin 21 [K05434]
Il22 (107139818): interleukin 22 [K05445]
Il17a (107144093): interleukin-17A [K05489]
Il17f (107143667): interleukin 17F [K05494]
Lck (107142003): tyrosine-protein kinase Lck isoform X1 [K05856; EC 2.7.10.2]
Nfkbie (107143962): NF-kappa-B inhibitor epsilon [K05872]
Ppp3r1 (107137223): calcineurin subunit B type 1 [K06268]
Ppp3r2 (107147622): calcineurin subunit B type 2 [K06268]
107145809: T-cell surface glycoprotein CD3 delta chain [K06450]
107145811: T-cell surface glycoprotein CD3 epsilon chain [K06451]
107134962: T-cell surface glycoprotein CD3 gamma chain [K06452]
Cd247 (107147426): T-cell surface glycoprotein CD3 zeta chain isoform X1 [K06453]
Cd4 (107154945): T-cell surface glycoprotein CD4 isoform X1 [K06454]
107143602: HLA class II histocompatibility antigen, DQ alpha 2 chain-like [K06752]
107143604: HLA class II histocompatibility antigen, DP beta 1 chain [K06752]
107143767: mamu class II histocompatibility antigen, DR alpha chain [K06752]
107143768: HLA class II histocompatibility antigen, DRB1 beta chain-like isoform X1 [K06752]
107143770: HLA class II histocompatibility antigen, DRB1 beta chain-like isoform X1 [K06752]
107143774: HLA class II histocompatibility antigen, DO beta chain-like isoform X1 [K06752]
107143780: HLA class II histocompatibility antigen, DM beta chain [K06752]
107143781: HLA class II histocompatibility antigen, DM alpha chain [K06752]
107143799: HLA class II histocompatibility antigen, DP alpha 1 chain isoform X1 [K06752]
107143800: HLA class II histocompatibility antigen, DO alpha chain isoform X1 [K06752]
107144062: HLA class II histocompatibility antigen, DQ beta 1 chain-like [K06752]
Mtor (107155502): serine/threonine-protein kinase mTOR [K07203; EC 2.7.11.1]
Ikbkb (107159633): inhibitor of nuclear factor kappa-B kinase subunit beta isoform X1 [K07209; EC 2.7.11.10]
Ikbkg (107160284): NF-kappa-B essential modulator isoform X3 [K07210]
107154120: tyrosine-protein kinase ZAP-70 [K07360; EC 2.7.10.2]
Lat (107146887): linker for activation of T-cells family member 1 isoform X1 [K07362]
Hif1a (107145894): hypoxia-inducible factor 1-alpha isoform X1 [K08268]
Runx1 (107136457): runt-related transcription factor 1 isoform X2 [K08367]
Rxra (107159163): retinoic acid receptor RXR-alpha isoform X1 [K08524]
Rxrb (107143792): LOW QUALITY PROTEIN: retinoic acid receptor RXR-beta [K08525]
Rxrg (107147439): retinoic acid receptor RXR-gamma isoform X3 [K08526]
Rara (107150624): retinoic acid receptor alpha isoform X1 [K08527]
Rora (107138053): RAR-related orphan receptor alpha [K08532]
Rorc (107156792): RAR-related orphan receptor gamma [K08534]
Ahr (107152626): aryl hydrocarbon receptor [K09093]
107139017: interferon regulatory factor 4 [K09445]
Irf4 (107159548): interferon regulatory factor 4 [K09445]
Foxp3 (107159848): forkhead box P3 [K10163]
Tbx21 (107160038): T-box protein 21 [K10166]
Jak1 (107141689): tyrosine-protein kinase JAK1 isoform X1 [K11217; EC 2.7.10.2]
Jak3 (107145057): tyrosine-protein kinase JAK3 isoform X1 [K11218; EC 2.7.10.2]
Tyk2 (107145176): non-receptor tyrosine-protein kinase TYK2 isoform X1 [K11219; EC 2.7.10.2]
Stat1 (107138551): signal transducer and activator of transcription 1-alpha/beta isoform X1 [K11220]
Stat5a (107150571): signal transducer and activator of transcription 5A isoform X1 [K11223]
107150572: signal transducer and activator of transcription 5B isoform X1 [K11224]
Stat6 (107140146): signal transducer and activator of transcription 6 isoform X1 [K11225]
Tgfb1 (107151630): transforming growth factor beta-1 proprotein [K13375]
Nfatc2 (107137245): nuclear factor of activated T-cells, cytoplasmic 2 isoform X2 [K17332]
Nfatc3 (107151069): nuclear factor of activated T-cells, cytoplasmic 3 [K17333]
Gata3 (107150287): GATA-binding protein 3 [K17895]
Prkcq (107150218): protein kinase C theta type isoform X1 [K18052; EC 2.7.11.13]
Il27 (107146899): interleukin 27 subunit alpha [K22629]
Smad3 (107137992): mothers against decapentaplegic homolog 3 isoform X2 [K23605]
Ebi3 (107157285): interleukin 27 subunit beta [K24476]

Name of this pathway: Th17 cell differentiation - Marmota marmota marmota (Alpine marmot)
KEGG pathway mmma04659
Class: Organismal Systems > Immune system
